Organism: Lolium perenne
Source: MapMan bin assignment (PLAZA 5.0)

Genes assigned to this bin (1):
- V3.Lp_chr4_0G15364

MapMan bin: RNA processing > RNA modification > acetylation > adaptor protein
Identifier: 16.5.9.2
Parent bin: RNA processing > RNA modification > acetylation
